# Phytohormone action > signalling peptides

Organism: Utricularia gibba
Source: MapMan bin assignment (PLAZA 5.0)

Phytohormone action > signalling peptides > NCRP (non-cysteine-rich-peptide) category (42):
unitig_0.g1021, unitig_0.g1077, unitig_0.g2706, unitig_0.g495, unitig_1.g29352, unitig_21.g20627, unitig_22.g5561, unitig_22.g6324, unitig_22.g6554, unitig_22.g6762, unitig_27.g25104, unitig_37.g12141, unitig_37.g12593, unitig_46.g18506, unitig_47.g30752, unitig_52.g17118, unitig_52.g17506, unitig_578.g16140, unitig_578.g16436, unitig_61.g26204, unitig_61.g26286, unitig_62.g23428, unitig_62.g23721, unitig_62.g23737, unitig_699.g19436,
unitig_744.g24543, unitig_744.g24641, unitig_746.g26612, unitig_746.g26724, unitig_747.g22060, unitig_748.g7178, unitig_748.g8600, unitig_749.g13177, unitig_749.g13434, unitig_8.g3256, unitig_8.g3441, unitig_8.g3992, unitig_8.g4710, unitig_8.g4880, unitig_899.g15255, unitig_899.g15377, unitig_899.g15549

Phytohormone action > signalling peptides > CRP (cysteine-rich-peptide) category (59):
unitig_0.g1118 unitig_0.g1888 unitig_0.g2313 unitig_0.g2604 unitig_21.g20065 unitig_21.g20139 unitig_21.g20193 unitig_21.g20554 unitig_21.g20622 unitig_21.g20807 unitig_22.g6795 unitig_26.g9525 unitig_26.g9944 unitig_37.g12037 unitig_37.g12386 unitig_37.g12571 unitig_37.g12690 unitig_37.g12691 unitig_37.g12693 unitig_46.g18431 unitig_46.g18433 unitig_46.g18681 unitig_52.g17385 unitig_52.g17598 unitig_578.g16465
unitig_578.g16652 unitig_60.g25710 unitig_61.g26235 unitig_62.g23167 unitig_62.g23325 unitig_62.g23409 unitig_699.g19230 unitig_699.g19248 unitig_699.g19595 unitig_7.g29872 unitig_736.g22350 unitig_736.g22360 unitig_736.g22574 unitig_744.g24019 unitig_744.g24122 unitig_744.g24221 unitig_744.g24551 unitig_746.g26861 unitig_747.g21664 unitig_748.g7307 unitig_748.g8664 unitig_749.g13529 unitig_749.g14077 unitig_749.g14149 unitig_8.g3382
unitig_8.g4599 unitig_8.g4950 unitig_85.g27193 unitig_85.g27358 unitig_899.g14548 unitig_899.g14944 unitig_899.g15569 unitig_899.g15594 unitig_92.g28200

Identifier: 11.10
Parent bin: Phytohormone action
Child terms with annotated genes: Phytohormone action > signalling peptides > NCRP (non-cysteine-rich-peptide) category (42); Phytohormone action > signalling peptides > CRP (cysteine-rich-peptide) category (59)
